Phosphatidylethanolamine biosynthesis in Thiohalorhabdus denitrificans

Class: Phospholipid metabolism. Proteins placed by automatic annotation (unreviewed entries).

Sub-pathway: phosphatidylethanolamine from CDP-diacylglycerol
Step 2 of 2: phosphatidylserine decarboxylase (EC 4.1.1.65). Genes: psd (SAMN05661077_0577, A0A1G5AWM9)
  a 1,2-diacyl-sn-glycero-3-phospho-L-serine + H(+) = a 1,2-diacyl-sn-glycero-3-phosphoethanolamine + CO2 [RHEA:20828]
